Heme O biosynthesis in Veronia pacifica

Class: Porphyrin-containing compound metabolism. Proteins placed by automatic annotation (unreviewed entries).

Sub-pathway: heme O from protoheme
Step 1 of 1: heme o synthase (EC 2.5.1.141). Genes: cyoE (A8L45_10740, A0A1C3EJ54), cyoE (A8L45_02835, A0A1C3EQP9)
  heme b + (2E,6E)-farnesyl diphosphate + H2O = Fe(II)-heme o + diphosphate [RHEA:28070]
